# O-Antigen nucleotide sugar biosynthesis - Anaerocellum diazotrophicum
KEGG pathway cdia00541
Organism: Anaerocellum diazotrophicum (Prokaryotes > Bacteria > other Bacillota > Caldicellulosiruptor)
Derived from the reference map by orthology, which does not show that the pathway is active here.
Only part of this genome's gene assignments is listed here.
Class: Metabolism > Glycan biosynthesis and metabolism

GDP-L-Fuc biosynthesis, GDP-Man => GDP-L-Fuc (module M01016, complete in this genome):
Step 1: GDP-mannose => GDP-4-dehydro-6-deoxy-D-mannose. GDP-mannose <=> GDP-4-dehydro-6-deoxy-D-mannose + H2O (R00888, EC 4.2.1.47). Catalysed by GDPmannose 4,6-dehydratase: gmd (CaldiYA01_03170).
Step 2: GDP-4-dehydro-6-deoxy-D-mannose => GDP-L-fucose. GDP-L-fucose + NADP+ <=> GDP-4-dehydro-6-deoxy-D-mannose + NADPH + H+ (R05692, EC 1.1.1.271). Catalysed by GDP-L-fucose synthase: fcl (CaldiYA01_03180).

UDP-ManNAc3NAcA biosynthesis, UDP-GlcNAc => UDP-ManNAc3NAcA (module M01035, partly present):
Step 1: UDP-N-acetyl-alpha-D-glucosamine => UDP-N-acetyl-2-amino-2-deoxy-D-glucuronate. UDP-N-acetyl-alpha-D-glucosamine + 2 NAD+ + H2O <=> UDP-N-acetyl-2-amino-2-deoxy-D-glucuronate + 2 NADH + 2 H+ (R00421, EC 1.1.1.136). Catalysed by UDP-N-acetyl-D-glucosamine dehydrogenase: CaldiYA01_07140, CaldiYA01_12700.
Step 2: UDP-N-acetyl-2-amino-2-deoxy-D-glucuronate => UDP-2-acetamido-2-deoxy-alpha-D-ribo-hex-3-uluronate. UDP-N-acetyl-2-amino-2-deoxy-D-glucuronate + NAD+ <=> UDP-2-acetamido-2-deoxy-alpha-D-ribo-hex-3-uluronate + NADH + H+ (R10140, EC 1.1.1.335). Catalysed by UDP-N-acetyl-2-amino-2-deoxyglucuronate dehydrogenase: CaldiYA01_01930, CaldiYA01_12690.
Step 3: UDP-2-acetamido-2-deoxy-alpha-D-ribo-hex-3-uluronate => UDP-2-acetamido-3-amino-2,3-dideoxy-alpha-D-glucuronate. Reaction R10141.
Step 4: UDP-2-acetamido-3-amino-2,3-dideoxy-alpha-D-glucuronate => UDP-2,3-diacetamido-2,3-dideoxy-alpha-D-glucuronate. Acetyl-CoA + UDP-2-acetamido-3-amino-2,3-dideoxy-alpha-D-glucuronate <=> CoA + UDP-2,3-diacetamido-2,3-dideoxy-alpha-D-glucuronate (R10100, EC 2.3.1.201). Catalysed by UDP-2-acetamido-3-amino-2,3-dideoxy-glucuronate N-acetyltransferase: CaldiYA01_12680.
Step 5: UDP-2,3-diacetamido-2,3-dideoxy-alpha-D-glucuronate => UDP-2,3-diacetamido-2,3-dideoxy-alpha-D-mannuronate. Reaction R09600.

Further reactions:
  UDP-N-acetyl-alpha-D-glucosamine <=> UDP-N-acetyl-D-mannosamine (R00420, EC 5.1.3.14). Catalysed by UDP-N-acetylglucosamine 2-epimerase (non-hydrolysing): CaldiYA01_06120.
  D-Mannose 1-phosphate <=> GDP-mannose. GTP + D-Mannose 1-phosphate <=> Diphosphate + GDP-mannose (R00885, EC 2.7.7.13). Catalysed by mannose-1-phosphate guanylyltransferase: manC (CaldiYA01_10470), CaldiYA01_20520; mannose-1-phosphate guanylyltransferase / phosphomannomutase: CaldiYA01_21600.
  D-Glucose 1-phosphate <=> UDP-glucose. UTP + D-Glucose 1-phosphate <=> Diphosphate + UDP-glucose (R00289, EC 2.7.7.9). Catalysed by UTP--glucose-1-phosphate uridylyltransferase: gtaB (CaldiYA01_13540).
  N-Acetyl-alpha-D-glucosamine 1-phosphate => UDP-N-acetyl-alpha-D-glucosamine. UTP + N-Acetyl-alpha-D-glucosamine 1-phosphate <=> Diphosphate + UDP-N-acetyl-alpha-D-glucosamine (R00416, EC 2.7.7.23). Catalysed by bifunctional UDP-N-acetylglucosamine pyrophosphorylase / glucosamine-1-phosphate N-acetyltransferase: glmU (CaldiYA01_18190).

Modules complete in this genome:
  GDP-L-Fuc biosynthesis, GDP-Man => GDP-L-Fuc (M01016)
